# Bordetella parapertussis F585

Carbohydrate-active enzymes of this genome, by CAZy family (locus or protein name [GenBank protein]).
Taxonomy ID: 519
Lineage: cellular organisms; Bacteria; Pseudomonadati; Pseudomonadota; Betaproteobacteria; Burkholderiales; Alcaligenaceae; Bordetella
Glycoside Hydrolases (GH) in 15 proteins; GlycosylTransferases (GT) in 40 proteins; Carbohydrate Esterases (CE) in 2 proteins; Carbohydrate-Binding Modules (CBM) in 5 proteins

GH3
  CS346_08945 [AZW26104.1]
GH23
  CS346_05865 [AZW25574.1]
  CS346_01045 [AZW24719.1]
GH23+CBM50+CBM50
  CS346_19515 [AZW27978.1]
GH31
  CS346_18915 [AZW27875.1]
GH73
  CS346_07570 (FlgJ) [AZW25871.1]
GH77
  CS346_14745 (MalQ) [AZW27116.1]
GH102
  CS346_21080 [AZW28261.1]
GH103
  CS346_15825 (MltB) [AZW27310.1]
  CS346_16120 [AZW27361.1]
GHnc
  CS346_12180 [AZW26681.1]
  CS346_20530 [AZW28163.1]
  CS346_07895 [AZW25928.1]
GT1
  CS346_02460 [AZW24978.1]
GT2
  CS346_08650 [AZW26057.1]
  CS346_19450 [AZW27966.1]
  CS346_11775 (PgaC) [AZW26615.1]
  CS346_18240 [AZW27751.1]
  CS346_15080 [AZW27176.1]
GT4
  CS346_04035 [AZW25252.1]
  CS346_00705 [AZW24657.1]
  CS346_21450 [AZW28329.1]
  CS346_00465 [AZW24611.1]
  CS346_04030 [AZW25251.1]
  CS346_01005 [AZW24712.1]
  CS346_08655 [AZW26058.1]
  CS346_00750 [AZW28518.1]
  CS346_08640 [AZW26055.1]
  CS346_08670 [AZW28592.1]
  CS346_01110 [AZW24731.1]
  CS346_04020 [AZW25249.1]
  CS346_00770 [AZW24669.1]
  CS346_00785 [AZW24672.1]
  CS346_04040 [AZW25253.1]
  CS346_15060 (TviE) [AZW27172.1]
GT5
  CS346_14705 [AZW27114.1]
GT9
  CS346_00810 (WaaC) [AZW24677.1]
  CS346_08685 [AZW26063.1]
GT19
  CS346_07805 [AZW25913.1]
GT28
  CS346_19045 (MurG) [AZW27900.1]
GT30
  CS346_00815 [AZW24678.1]
GT51
  CS346_00380 [AZW24596.1]
  CS346_08255 [AZW25987.1]
  CS346_13115 (PbpC) [AZW26848.1]
  CS346_19960 [AZW28057.1]
GT104
  CS346_12160 [AZW26677.1]
GT107+GT107
  CS346_15035 (fragment) [AZW27167.1]
GT119
  CS346_19050 (FtsW) [AZW27901.1]
  CS346_20595 [AZW28175.1]
GT121
  CS346_17620 [AZW27637.1]
GTnc
  CS346_00680 [AZW24652.1]
  CS346_17625 [AZW27638.1]
  CS346_00745 [AZW24665.1]
CE4+GH153
  CS346_11780 (PgaB) [AZW26616.1]
CE11
  CS346_19015 [AZW27894.1]
CBM48+GH13
  CS346_14720 [AZW27115.1]
CBM50
  CS346_00115 [AZW24545.1]
  CS346_15510 [AZW27251.1]
  CS346_02555 [AZW24991.1]